Alternate Carbon Metabolism in Rufibacter roseus CCM 8621
Subsystem of EMBL GEMs Rufibacter roseus CCM 8621, a genome-scale metabolic model of Rufibacter roseus CCM 8621. It holds 91 reactions and 65 genes.
The model file names no subsystems; reactions are grouped by the subsystem or pathway that their identifiers have in BiGG, VMH, KEGG or MetaCyc, so a group may be only a fragment of its pathway.

reaction | equation | compartment | EC | gene rule | PMID
S-Propane-1,2-diol facilitated transport | (S)-Propane-1,2-diol [extracellular space] ⇌ (S)-Propane-1,2-diol [cytosol] | several | - | - | -
Lacaldehyde reductase (S-propane-1,2-diol forming) | H+ + L-Lactaldehyde + NADH ⇌ (S)-Propane-1,2-diol + NAD+ | cytosol | 1.1.1.77 | WP_066624126.1 | -
5-dehydro-D-gluconate reductase | 5-Dehydro-D-gluconate + H+ + NADPH ⇌ D-Gluconate + NADP+ | cytosol | 1.1.1.69 | WP_066623979.1 | -
Arabinose-5-phosphate isomerase | D-Ribulose 5-phosphate ⇌ D-Arabinose 5-phosphate | cytosol | 5.3.1.13 | WP_066617317.1 | -
N-acetylmuramate 6-phosphate hydrolase | N-acetylmuramate 6-phosphate + H2O → N-Acetyl-D-glucosamine 6-phosphate + D-Lactate | cytosol | 4.2.1.126 | WP_066619788.1 | -
N-acetylglucosamine-6-phosphate deacetylase | N-Acetyl-D-glucosamine 6-phosphate + H2O → Acetate + D-Glucosamine 6-phosphate | cytosol | 3.5.1.25 | WP_066620112.1 | -
Glucosamine-6-phosphate deaminase | D-Glucosamine 6-phosphate + H2O → D-Fructose 6-phosphate + Ammonium | cytosol | 3.5.99.6 | WP_066616322.1 | -
D-fructose 6-phosphate phosphatase | D-Fructose 6-phosphate + H2O → D-Fructose + Phosphate | cytosol | - | WP_066623450.1 | -
Hexokinase (D-fructose:ATP) | ATP + D-Fructose → ADP + D-Fructose 6-phosphate + H+ | cytosol | 2.7.1.4 | WP_066615149.1 or WP_066615357.1 or WP_082883121.1 | -
Mannose-6-phosphate isomerase | D-Mannose 6-phosphate ⇌ D-Fructose 6-phosphate | cytosol | 5.3.1.8 | WP_066615794.1 | -
Xylose isomerase | D-Glucose ⇌ D-Fructose | cytosol | 5.3.1.5 | WP_066621446.1 | -
Allantoate amidohydrolase | Allantoate + 2 H+ + 2 H2O → CO2 + 2 Ammonium + (-)-Ureidoglycolate | cytosol | 3.5.3.9 | - | -
Altronate hydrolase | D-Altronate → 2-Dehydro-3-deoxy-D-gluconate + H2O | cytosol | 4.2.1.7 | WP_066623930.1 | -
2-dehydro-3-deoxygluconokinase | 2-Dehydro-3-deoxy-D-gluconate + ATP → 2-Dehydro-3-deoxy-D-gluconate 6-phosphate + ADP + H+ | cytosol | 2.7.1.45 | WP_066623988.1 | -
L-fucose isomerase | D Arabinose ⇌ D-Ribulose | cytosol | 5.3.1.3 | WP_066623105.1 or WP_066624914.1 | -
L-arabinose isomerase | L-Arabinose ⇌ L-Ribulose | cytosol | 5.3.1.4 | - | -
L-ribulokinase (L-ribulose) | ATP + L-Ribulose → ADP + H+ + L-Ribulose 5-phosphate | cytosol | 2.7.1.16 | WP_066623115.1 | -
L-ribulose-phosphate 4-epimerase | L-Ribulose 5-phosphate ⇌ D-Xylulose 5-phosphate | cytosol | 5.1.3.4 | - | -
3,5-cyclic-nucleotide phosphodiesterase | H2O + Cyclic diguanosine monophosphate → H+ + 5-Phosphoguanylyl(3->5)guanosine | cytosol | - | WP_066623460.1 or WP_066625930.1 or WP_082883127.1 | -
2,4-dihydroxyhept-2-ene-1,7-dioic acid aldolase | 2,4-Dihydroxyhept-2-enedioate → Pyruvate + Succinic semialdehyde | cytosol | 4.1.2.52 | - | -
L-fucose isomerase | L-Fucose ⇌ L-fuculose | cytosol | 5.3.1.3 | WP_066623105.1 | -
L-fuculokinase | ATP + L-fuculose → ADP + L-Fuculose 1-phosphate + H+ | cytosol | 2.7.1.51 | - | -
L-fuculose 1-phosphate aldolase | L-Fuculose 1-phosphate ⇌ Dihydroxyacetone phosphate + L-Lactaldehyde | cytosol | 4.1.2.17 | - | -
Alkaline phosphatase | Dihydroxyacetone phosphate + H2O → Dihydroxyacetone + Phosphate | cytosol | 3.1.3.2 | WP_066615566.1 | -
Glycerol-3-phosphate dehydrogenase (NADP) | Glycerol 3-phosphate + NADP+ ⇌ Dihydroxyacetone phosphate + H+ + NADPH | cytosol | 1.1.1.94 | WP_066620855.1 | -
Tagatose-bisphosphate aldolase | D-Tagatose 1,6-biphosphate ⇌ Dihydroxyacetone phosphate + Glyceraldehyde 3-phosphate | cytosol | 4.1.2.40 | - | -
A-galactosidase (melibiose) | H2O + Melibiose → D-Galactose + D-Glucose | cytosol | 3.2.1.22 | WP_066615975.1 or WP_066624700.1 | -
Galactokinase | ATP + D-Galactose ⇌ ADP + Alpha-D-Galactose 1-phosphate + H+ | cytosol | 2.7.1.6 | WP_066623123.1 | -
UDPglucose--hexose-1-phosphate uridylyltransferase | Alpha-D-Galactose 1-phosphate + UDPglucose ⇌ D-Glucose 1-phosphate + UDPgalactose | cytosol | 2.7.7.12 | WP_066623125.1 | -
Phosphoglucomutase | D-Glucose 1-phosphate ⇌ D-Glucose 6-phosphate | cytosol | 5.4.2.5 | WP_066620399.1 | -
UDPglucose 4-epimerase | UDPglucose ⇌ UDPgalactose | cytosol | 5.1.3.2 | WP_066619277.1 or WP_066623338.1 or WP_066623693.1 or WP_082882955.1 | -
Glycine transaminase | L-Glutamate + Glyoxylate → 2-Oxoglutarate + Glycine | cytosol | 2.6.1.44 | WP_066619955.1 | -
Glucuronate isomerase (D-glucuronate) | D-Glucuronate ⇌ D-Fructuronate | cytosol | 5.3.1.12 | WP_066623986.1 | -
Mannonate oxidoreductase | D-Mannonate + NAD+ ⇌ D-Fructuronate + H+ + NADH | cytosol | 1.1.1.57 | - | -
Glucuronate isomerase (D-galacturonate) | D-Galacturonate ⇌ D-Tagaturonate | cytosol | 5.3.1.12 | WP_066623986.1 | -
Tagaturonate reductase | D-Altronate + NAD+ ⇌ H+ + NADH + D-Tagaturonate | cytosol | 1.1.1.58 | WP_066623984.1 | -
3-hydroxyadipyl-CoA dehydrogenase (NAD+) | (3S)-3-Hydroxyadipyl-CoA + NAD+ ⇌ H+ + NADH + 3-Oxoadipyl-CoA | cytosol | 1.1.1.35 | WP_066615187.1 | -
Hydroxypyruvate isomerase | Hydroxypyruvate ⇌ 2-Hydroxy-3-oxopropanoate | cytosol | 5.3.1.22 | WP_066615330.1 | -
Hydroxypyruvate reductase (NADH) | H+ + Hydroxypyruvate + NADH → (R)-Glycerate + NAD+ | cytosol | 1.1.1.81 | WP_066616368.1 | -
Ketoinositol reductase | Myo-Inositol + NADP+ ⇌ H+ + NADPH + 2-Inosose | cytosol | - | WP_066616260.1 or WP_066623927.1 | -
B-galactosidase | H2O + Lactose → D-Galactose + D-Glucose | cytosol | 3.2.1.23 | WP_066615335.1 or WP_066619561.1 | -
B-galactosidase | H2O + Lactose → D-Galactose + D-Glucose | periplasm | 3.2.1.23 | WP_066615335.1 or WP_066619382.1 | -
Methylmalonyl-CoA mutase | Succinyl-CoA → (S)-Methylmalonyl-CoA | cytosol | - | WP_074988336.1 | -
Methylmalonyl-CoA epimerase | (R)-Methylmalonyl-CoA ⇌ (S)-Methylmalonyl-CoA | cytosol | 5.1.99.1 | WP_066623590.1 | -
Methylmalonyl-CoA mutase | Succinyl-CoA → (R)-Methylmalonyl-CoA | cytosol | 5.4.99.2 | WP_074988336.1 or (WP_074988336.1 and WP_082882940.1) | -
D-mannonate hydrolyase | D-Mannonate → 2-Dehydro-3-deoxy-D-gluconate + H2O | cytosol | 4.2.1.8 | WP_082883045.1 | -
3-oxoacid CoA-transferase (Succinyl-CoA: 3-methylbutanoate) | Succinyl-CoA + 3-Methylbutanoic acid ⇌ Succinate + Isovaleryl-CoA | cytosol | - | - | -
4-methyl-2-oxopentaoate dehydrogenase (ferredoxin) | 4-Methyl-2-oxopentanoate + CoA + Ferredoxin (oxidized form 4:2) ⇌ CO2 + H+ + Isovaleryl-CoA + Ferredoxin (reduced form 4:2) | cytosol | - | - | -
Pyruvate synthase | 2-Oxobutanoate + CoA + Ferredoxin (oxidized form 4:2) ⇌ CO2 + H+ + Propanoyl-CoA + Ferredoxin (reduced form 4:2) | cytosol | - | - | -
3-methyl-2-oxobutanoate dehydrogenase (ferredoxin) | 3-Methyl-2-oxobutanoate + CoA + Ferredoxin (oxidized form 4:2) ⇌ CO2 + H+ + Isobutyryl-CoA + Ferredoxin (reduced form 4:2) | cytosol | - | - | -
3-methyl-2-oxopentanoate dehydrogenase (ferredoxin) | (S)-3-Methyl-2-oxopentanoate + CoA + Ferredoxin (oxidized form 4:2) ⇌ CO2 + H+ + 2-Methylbutanoyl-CoA + Ferredoxin (reduced form 4:2) | cytosol | - | - | -
Phosphate acetyltransferase | Phosphate + Propanoyl-CoA → CoA + Propanoyl phosphate | cytosol | 2.3.1.8 | WP_066620924.1 | -
Propionate kinase | ADP + Propanoyl phosphate ⇌ ATP + Propionate (n-C3:0) | cytosol | 2.7.2.15 | WP_066620927.1 | -
Acetate-CoA ligase (ADP-forming) | ATP + CoA + Propionate (n-C3:0) → ADP + Phosphate + Propanoyl-CoA | cytosol | 6.2.1.13 | WP_066618966.1 | -
Phosphofructokinase | ATP + D-Tagatose 6-phosphate → ADP + H+ + D-Tagatose 1,6-biphosphate | cytosol | 2.7.1.56 | WP_066620113.1 or WP_066621552.1 | -
Phosphoglycolate phosphatase | 2-Phosphoglycolate + H2O → Glycolate + Phosphate | cytosol | 3.1.3.18 | WP_066621789.1 or WP_066624981.1 | -
Phosphomannomutase | D-Mannose 1-phosphate ⇌ D-Mannose 6-phosphate | cytosol | 5.4.2.8 | WP_066622671.1 or WP_066624672.1 | -
Mannose 6-phosphate phosphatase | H2O + D-Mannose 6-phosphate → D-Mannose + Phosphate | cytosol | - | WP_066623450.1 | -
Hexokinase (D-mannose:ATP) | ATP + D-Mannose → ADP + H+ + D-Mannose 6-phosphate | cytosol | 2.7.1.7 | - | -
Phosphopentomutase 2 (deoxyribose) | 2-Deoxy-D-ribose 1-phosphate ⇌ 2-Deoxy-D-ribose 5-phosphate | cytosol | 5.4.2.7 | - | -
Deoxyribose-phosphate aldolase | 2-Deoxy-D-ribose 5-phosphate → Acetaldehyde + Glyceraldehyde 3-phosphate | cytosol | 4.1.2.4 | WP_074988329.1 | -
Aldehyde dehydrogenase (acetaldehyde, NAD) | Acetaldehyde + H2O + NAD+ → Acetate + 2 H+ + NADH | cytosol | 1.2.1.5 | WP_066618297.1 or WP_066621921.1 or WP_066624126.1 | -
Ribose 5-phosphate phosphatase | H2O + Alpha-D-Ribose 5-phosphate → Phosphate + D-Ribose | cytosol | - | WP_066623450.1 | -
D Tagatose 1 phosphate kinase | ATP + D-Tagatose-1-phosphate → ADP + H+ + D-Tagatose 1,6-biphosphate | cytosol | - | WP_066620113.1 | -
Trehalose-6-phosphate hydrolase | H2O + Alpha,alpha'-Trehalose 6-phosphate → D-Glucose 6-phosphate + D-Glucose | cytosol | 3.2.1.93 | WP_066615982.1 | -
Alpha,alpha-trehalase (periplasm) | H2O + Trehalose → 2 D-Glucose | periplasm | 3.2.1.28 | WP_074988448.1 | -
Xylose isomerase | D-Xylose ⇌ D-Xylulose | cytosol | 5.3.1.5 | WP_066621446.1 | -
Xylulokinase | ATP + D-Xylulose → ADP + H+ + D-Xylulose 5-phosphate | cytosol | 2.7.1.17 | WP_066621444.1 or WP_066623115.1 | -
L-xylulokinase | ATP + L-Xylulose → ADP + H+ + L-Xylulose 5-phosphate | cytosol | 2.7.1.53 | WP_066623115.1 | -
L-xylulose 5-phosphate 3-epimerase | L-Xylulose 5-phosphate → L-Ribulose 5-phosphate | cytosol | 5.1.3.22 | - | -
Amylomaltase (maltotriose) | Maltose + Maltotriose → D-Glucose + Maltotetraose | cytosol | 2.4.1.25 | WP_066621926.1 | -
Amylomaltase (maltotetraose) | Maltose + Maltotetraose → D-Glucose + Maltopentaose | cytosol | 2.4.1.25 | WP_066621926.1 | -
Amylomaltase (maltopentaose) | Maltose + Maltopentaose → D-Glucose + Maltohexaose | cytosol | 2.4.1.25 | WP_066621926.1 | -
Amylomaltase (maltohexaose) | Maltose + Maltohexaose → D-Glucose + Maltoheptaose | cytosol | 2.4.1.25 | WP_066621926.1 | -
Maltodextrin glucosidase (maltoheptaose) | H2O + Maltoheptaose → D-Glucose + Maltohexaose | cytosol | 3.2.1.20 | WP_066615975.1 or WP_066624700.1 | -
Maltodextrin glucosidase (maltohexaose) | H2O + Maltohexaose → D-Glucose + Maltopentaose | cytosol | 3.2.1.20 | WP_066615975.1 or WP_066624700.1 | -
Maltodextrin glucosidase (maltopentaose) | H2O + Maltopentaose → D-Glucose + Maltotetraose | cytosol | 3.2.1.74 | WP_066615975.1 or WP_066624700.1 | -
Maltodextrin glucosidase (maltotetraose) | H2O + Maltotetraose → D-Glucose + Maltotriose | cytosol | - | WP_066615975.1 or WP_066624700.1 | -
Maltodextrin glucosidase (maltotriose) | H2O + Maltotriose → D-Glucose + Maltose | cytosol | 3.2.1.20 | WP_066615975.1 or WP_066624700.1 | -
Maltose trehalose isomerase | Trehalose ⇌ Maltose | cytosol | 5.4.99.16 | WP_066616053.1 | -
Maltooligosyltrehalose synthase (maltotetraose) | Maltotetraose → Maltosyltrehalose | cytosol | - | - | -
Maltooligosyltrehalose trehalohydrolase (maltosyltrehalose) | H2O + Maltosyltrehalose → Maltose + Trehalose | cytosol | - | WP_066621924.1 | -
Alpha,alpha-trehalase | H2O + Trehalose → 2 D-Glucose | cytosol | 3.2.1.28 | WP_074988448.1 | -
Maltooligosyltrehalose synthase (maltopentaose) | Maltopentaose → Maltotriosyltrehalose | cytosol | - | - | -
Maltooligosyltrehalose trehalohydrolase (maltotriosyltrehalose) | H2O + Maltotriosyltrehalose → Maltotriose + Trehalose | cytosol | - | WP_066621924.1 | -
Maltooligosyltrehalose synthase (maltohexaose) | Maltohexaose → Maltotetraosyltrehalose | cytosol | - | - | -
Maltooligosyltrehalose trehalohydrolase (maltotetraosyltrehalose) | H2O + Maltotetraosyltrehalose → Maltotetraose + Trehalose | cytosol | - | WP_066621924.1 | -
Maltooligosyltrehalose synthase (maltoheptaose) | Maltoheptaose → Maltopentaosyltrehalose | cytosol | - | - | -
Maltooligosyltrehalose trehalohydrolase (maltopentaosyltrehalose) | H2O + Maltopentaosyltrehalose → Maltopentaose + Trehalose | cytosol | - | WP_066621924.1 | -
Glycerol-3-phosphatase | Glycerol 3-phosphate + H2O → Glycerol + Phosphate | cytosol | 3.1.3.21 | WP_066623450.1 | -
Glycerol kinase | ATP + Glycerol → ADP + Glycerol 3-phosphate + H+ | cytosol | 2.7.1.30 | WP_066615499.1 | -

Genes: WP_066623979.1, WP_066617317.1, WP_066618966.1, WP_066619788.1, WP_066620112.1, WP_066618297.1, WP_066621921.1, WP_066624126.1, WP_066615566.1, WP_066623930.1, WP_066621926.1, WP_066623105.1, WP_066624914.1, WP_066623460.1, WP_066625930.1, WP_082883127.1, WP_066623988.1, WP_074988329.1, WP_066623450.1, WP_066620855.1, WP_066616322.1, WP_066623123.1, WP_066615975.1, WP_066624700.1, WP_066615499.1, WP_066619955.1, WP_066623986.1, WP_066615187.1, WP_066615149.1, WP_066615357.1, WP_082883121.1, WP_066615330.1, WP_066616368.1, WP_066616260.1, WP_066623927.1, WP_066615335.1, WP_066619561.1, WP_066619382.1, WP_066615794.1, WP_066623590.1, WP_074988336.1, WP_082882940.1, WP_082883045.1, WP_066621924.1, WP_066616053.1, WP_066620113.1, WP_066621552.1, WP_066621789.1, WP_066624981.1, WP_066620399.1, WP_066622671.1, WP_066624672.1, WP_066620927.1, WP_066620924.1, WP_066623115.1, WP_066623984.1, WP_066615982.1, WP_074988448.1, WP_066619277.1, WP_066623338.1, WP_066623693.1, WP_082882955.1, WP_066623125.1, WP_066621446.1, WP_066621444.1